Organism: Oryza sativa ssp. japonica
Source: MapMan bin assignment (PLAZA 5.0)

Subgroup 1 (1):
LOC107277138

Subgroup 2 (4):
LOC4327532, LOC4333162, LOC4343802, LOC9268106

Subgroup 3 (40):
LOC112936659, LOC136353595, LOC136355971, LOC4324608, LOC4324993, LOC4325064, LOC4326912, LOC4327169, LOC4327364, LOC4327552, LOC4328063, LOC4328935, LOC4330783, LOC4331536, LOC4332677, LOC4333142, LOC4335872, LOC4336338, LOC4337336, LOC4337940, LOC4338850, LOC4339164, LOC4339280, LOC4340241, LOC4340510,
LOC4342027, LOC4343597, LOC4344171, LOC4344994, LOC4345801, LOC4347246, LOC4348048, LOC4348714, LOC4350241, LOC4350244, LOC4352719, LOC9266102, OsFbox079, OsFbox136, OsFbox156

Subgroup 4 (2):
- LOC4351279 (F-box/LRR-repeat protein 3)
- LOC4352473 (F-box/LRR-repeat protein 3)

MapMan bin: Protein homeostasis > ubiquitin-proteasome system > ubiquitin-fold protein conjugation > Cullin-based ubiquitylation complexes > SKP1-CUL1-FBX (SCF) E3 ubiquitin ligase complexes > F-BOX substrate adaptor activities
Identifier: 19.2.2.8.1.4
Parent bin: Protein homeostasis > ubiquitin-proteasome system > ubiquitin-fold protein conjugation > Cullin-based ubiquitylation complexes > SKP1-CUL1-FBX (SCF) E3 ubiquitin ligase complexes
Child terms with annotated genes: Protein homeostasis > ubiquitin-proteasome system > ubiquitin-fold protein conjugation > Cullin-based ubiquitylation complexes > SKP1-CUL1-FBX (SCF) E3 ubiquitin ligase complexes > F-BOX substrate adaptor activities > substrate adaptor (UFO) (1); Protein homeostasis > ubiquitin-proteasome system > ubiquitin-fold protein conjugation > Cullin-based ubiquitylation complexes > SKP1-CUL1-FBX (SCF) E3 ubiquitin ligase complexes > F-BOX substrate adaptor activities > substrate adaptor (EDL) (4); Protein homeostasis > ubiquitin-proteasome system > ubiquitin-fold protein conjugation > Cullin-based ubiquitylation complexes > SKP1-CUL1-FBX (SCF) E3 ubiquitin ligase complexes > F-BOX substrate adaptor activities > substrate adaptor (FBX) (40); Protein homeostasis > ubiquitin-proteasome system > ubiquitin-fold protein conjugation > Cullin-based ubiquitylation complexes > SKP1-CUL1-FBX (SCF) E3 ubiquitin ligase complexes > F-BOX substrate adaptor activities > substrate adaptor (RAE-like) (2)
